Tetrahydrofolate interconversion in Trichechus manatus latirostris

Class: One-carbon metabolism. Proteins placed by automatic annotation (unreviewed entries).

Member: glycine hydroxymethyltransferase (EC 2.1.2.1). Genes: SHMT2 (A0A2Y9DRY0), SHMT1 (A0A2Y9DVI1)
  (6R)-5,10-methylene-5,6,7,8-tetrahydrofolate + glycine + H2O = (6S)-5,6,7,8-tetrahydrofolate + L-serine [RHEA:15481]
Member: methylenetetrahydrofolate reductase (NADPH) (EC 1.5.1.53); methylenetetrahydrofolate reductase [NAD(P)H] (EC 1.5.1.20). Genes: MTHFR (A0A2Y9DMG7)
  (6S)-5-methyl-5,6,7,8-tetrahydrofolate + NADP(+) = (6R)-5,10-methylene-5,6,7,8-tetrahydrofolate + NADPH + H(+) [RHEA:19817]
Member: methenyltetrahydrofolate cyclohydrolase (EC 3.5.4.9); formate--tetrahydrofolate ligase (EC 6.3.4.3). Genes: MTHFD1 (A0A2Y9DAE3)
  (6R)-5,10-methenyltetrahydrofolate + H2O = (6R)-10-formyltetrahydrofolate + H(+) [RHEA:23700]
  (6S)-5,6,7,8-tetrahydrofolate + formate + ATP = (6R)-10-formyltetrahydrofolate + ADP + phosphate [RHEA:20221]
Other members. Genes: MTHFD1L (A0A2Y9QZP6)
